# Coenzyme metabolism > iron-sulfur cluster assembly machinery > mitochondrial ISC system > transfer phase > chaperone (HSCB)

Organism: Ananas comosus
Source: MapMan bin assignment (PLAZA 5.0)

Genes assigned to this bin (2):
- Aco002201
- Aco028480

Identifier: 7.11.2.2.6
Parent bin: Coenzyme metabolism > iron-sulfur cluster assembly machinery > mitochondrial ISC system > transfer phase
